# Lysosome - Mustela lutreola (European mink)
KEGG pathway mlk04142
Organism: Mustela lutreola (European mink) (Eukaryotes > Animals > Mammals > Carnivora)
Projected from a reference pathway through KEGG orthologs, so not all of it need apply to this organism.
Class: Cellular Processes > Transport and catabolism

Lysosomes are membrane-delimited organelles in animal cells serving as the cell's main digestive compartment to which all sorts of macromolecules are delivered for degradation. They contain more than 40 hydrolases in an acidic environment (pH of about 5). After synthesis in the ER, lysosomal enzymes are decorated with mannose-6-phosphate residues, which are recognized by mannose-6-phosphate receptors in the trans-Golgi network. They are packaged into clathrin-coated vesicles and are transported to late endosomes. Substances for digestion are acquired by the lysosomes via a series of processes including endocytosis, phagocytosis, and autophagy.

## Genes
PIKFYVE (131827509): 1-phosphatidylinositol 3-phosphate 5-kinase isoform X1 [K00921; EC 2.7.1.150]
LIPA (131830060): lysosomal acid lipase/cholesteryl ester hydrolase isoform X1 [K01052; EC 3.1.1.13]
PPT1 (131808874): palmitoyl-protein thioesterase [K01074; EC 3.1.2.22]
PPT2 (131834314): palmitoyl-protein thioesterase [K01074; EC 3.1.2.22]
NAGPA (131819645): N-acetylglucosamine-1-phosphodiester alpha-N-acetylglucosaminidase [K01125; EC 3.1.4.45]
GALNS (131817433): N-acetylgalactosamine-6-sulfatase [K01132; EC 3.1.6.4]
ARSA (131839673): arylsulfatase A isoform X1 [K01134; EC 3.1.6.8]
ARSB (131832390): arylsulfatase B [K01135; EC 3.1.6.12]
IDS (131821266): iduronate 2-sulfatase isoform X1 [K01136; EC 3.1.6.13]
GNS (131839101): N-acetylglucosamine-6-sulfatase [K01137; EC 3.1.6.14]
DNASE2B (131809765): deoxyribonuclease II [K01158; EC 3.1.22.1]
DNASE2 (131823591): deoxyribonuclease II [K01158; EC 3.1.22.1]
NEU1 (131834336): sialidase-1 [K01186; EC 3.2.1.18]
GLA (131821549): alpha-galactosidase A [K01189; EC 3.2.1.22]
MANBA (131829829): beta-mannosidase isoform X1 [K01192; EC 3.2.1.25]
GUSB (131819662): beta-glucuronidase isoform X1 [K01195; EC 3.2.1.31]
HYAL2 (131823962): hyaluronidase-2 [K01197; EC 3.2.1.35]
HYAL1 (131823963): hyaluronidase-1 isoform X1 [K01197; EC 3.2.1.35]
HYAL3 (131823966): LOW QUALITY PROTEIN: hyaluronidase-3 [K01197; EC 3.2.1.35]
SPAM1 (131829699): hyaluronidase PH-20 [K01197; EC 3.2.1.35]
131829701: hyaluronidase-4-like isoform X1 [K01197; EC 3.2.1.35]
131829702: hyaluronidase-4 [K01197; EC 3.2.1.35]
GBA1 (131814945): lysosomal acid glucosylceramidase isoform X1 [K01201; EC 3.2.1.45]
GALC (131836791): galactocerebrosidase isoform X1 [K01202; EC 3.2.1.46]
NAGA (131839557): alpha-N-acetylgalactosaminidase isoform X1 [K01204; EC 3.2.1.49]
NAGLU (131816804): alpha-N-acetylglucosaminidase [K01205; EC 3.2.1.50]
FUCA1 (131809171): tissue alpha-L-fucosidase [K01206; EC 3.2.1.51]
FUCA2 (131833725): plasma alpha-L-fucosidase [K01206; EC 3.2.1.51]
IDUA (131827253): alpha-L-iduronidase isoform X1 [K01217; EC 3.2.1.76]
CTSC (131839471): dipeptidyl peptidase 1 isoform X1 [K01275; EC 3.4.14.1]
TPP1 (131808646): tripeptidyl-peptidase 1 [K01279; EC 3.4.14.9]
CTSG (131835329): cathepsin G [K01319; EC 3.4.21.20]
CTSB (131833738): cathepsin B [K01363; EC 3.4.22.1]
131812148: procathepsin L-like [K01365; EC 3.4.22.15]
131812454: procathepsin L-like isoform X1 [K01365; EC 3.4.22.15]
131812673: procathepsin L-like isoform X1 [K01365; EC 3.4.22.15]
CTSV (131812746): cathepsin L2 [K01365; EC 3.4.22.15]
131812843: procathepsin L-like [K01365; EC 3.4.22.15]
CTSH (131835486): pro-cathepsin H [K01366; EC 3.4.22.16]
CTSS (131809393): cathepsin S [K01368; EC 3.4.22.27]
LGMN (131836748): legumain [K01369; EC 3.4.22.34]
CTSK (131810361): cathepsin K [K01371; EC 3.4.22.38]
CTSF (131816073): cathepsin F isoform X1 [K01373; EC 3.4.22.41]
CTSO (131831685): cathepsin O [K01374; EC 3.4.22.42]
CTSD (131817810): cathepsin D [K01379; EC 3.4.23.5]
CTSE (131814902): cathepsin E [K01382; EC 3.4.23.34]
AGA (131820466): N(4)-(beta-N-acetylglucosaminyl)-L-asparaginase isoform X1 [K01444; EC 3.5.1.26]
SGSH (131815575): N-sulphoglucosamine sulphohydrolase [K01565; EC 3.10.1.1]
ATP6V1H (131826836): V-type proton ATPase subunit H isoform X1 [K02144]
ATP6V1A (131825119): V-type proton ATPase catalytic subunit A [K02145; EC 7.1.2.2]
ATP6V0D1 (131818035): V-type proton ATPase subunit d 1 [K02146]
ATP6V0D2 (131826638): V-type proton ATPase subunit d 2 [K02146]
ATP6V1B2 (131834353): V-type proton ATPase subunit B, brain isoform [K02147]
ATP6V1B1 (131840276): V-type proton ATPase subunit B, kidney isoform [K02147]
ATP6V1C2 (131807372): V-type proton ATPase subunit C 2 isoform X1 [K02148]
ATP6V1C1 (131826522): V-type proton ATPase subunit C 1 [K02148]
131817394: V-type proton ATPase subunit D-like [K02149]
ATP6V1D (131836706): V-type proton ATPase subunit D [K02149]
ATP6V1E2 (131807827): V-type proton ATPase subunit E 2 [K02150]
131838093: V-type proton ATPase subunit E 1-like [K02150]
ATP6V1E1 (131838350): V-type proton ATPase subunit E 1 [K02150]
ATP6V1F (131829739): V-type proton ATPase subunit F [K02151]
ATP6V1G1 (131812238): V-type proton ATPase subunit G 1 [K02152]
ATP6V1G3 (131814993): V-type proton ATPase subunit G 3 isoform X1 [K02152]
ATP6V1G2 (131834377): V-type proton ATPase subunit G 2 isoform X1 [K02152]
131828851: V-type proton ATPase subunit e 1-like [K02153]
ATP6V0E2 (131829923): V-type proton ATPase subunit e 2 [K02153]
ATP6V0E1 (131831921): V-type proton ATPase subunit e 1 [K02153]
ATP6V0A2 (131811120): V-type proton ATPase 116 kDa subunit a 2 isoform X1 [K02154]
TCIRG1 (131816703): V-type proton ATPase 116 kDa subunit a 3 [K02154]
ATP6V0A1 (131816803): V-type proton ATPase 116 kDa subunit a 1 isoform X1 [K02154]
ATP6V0A4 (131829819): V-type proton ATPase 116 kDa subunit a 4 [K02154]
ATP6V0C (131819670): V-type proton ATPase 16 kDa proteolipid subunit c [K02155]
ATP6V0B (131808820): V-type proton ATPase 21 kDa proteolipid subunit c'' [K03661]
ATP6AP1 (131821119): V-type proton ATPase subunit S1 [K03662]
LAMTOR3 (131829990): ragulator complex protein LAMTOR3 [K04370]
CLTA (131812901): clathrin light chain A isoform X1 [K04644]
CLTB (131831946): clathrin light chain B isoform X1 [K04645]
CLTCL1 (131811372): clathrin heavy chain 2 isoform X1 [K04646]
CLTC (131815835): clathrin heavy chain 1 isoform X1 [K04646]
MCOLN1 (131823450): mucolipin-1 isoform X1 [K04992]
MCOLN2 (131809112): mucolipin-2 [K04993]
MCOLN3 (131809111): mucolipin-3 isoform X1 [K04994]
CLCN7 (131819202): chloride channel 7 [K05016]
TLR3 (131820460): toll-like receptor 3 [K05401]
TLR7 (131820747): toll-like receptor 7 [K05404]
ABCA2 (131813065): ATP-binding cassette, subfamily A (ABC1), member 2 [K05642]
ABCA5 (131815832): ATP-binding cassette, subfamily A (ABC1), member 5 [K05648]
ABCB9 (131811443): ATP-binding cassette, subfamily B (MDR/TAP), member 9 [K05656]
PLA2G15 (131818519): phospholipase A2 group XV isoform X1 [K06129; EC 3.1.1.5]
CD63 (131838632): CD63 antigen [K06497]
CD68 (131817078): CD68 antigen [K06501]
LAMP1 (131814125): lysosome-associated membrane glycoprotein 1 isoform X1 [K06528]
LAMP2 (131821138): lysosome-associated membrane glycoprotein 2 isoform X1 [K06528]
CD164 (131833527): CD164 antigen [K06546]
LAMP3 (131824822): lysosomal-associated membrane protein 3 [K06562]
IGF2R (131833399): cation-independent mannose-6-phosphate receptor [K06564]
MTOR (131810411): serine/threonine-protein kinase mTOR [K07203; EC 2.7.11.1]
RPTOR (131816256): regulatory-associated protein of mTOR isoform X1 [K07204]
RAB7A (131824289): ras-related protein Rab-7a [K07897; EC 3.6.5.2]
131812109: ADP-ribosylation factor-like protein 8 [K07955]
ARL8A (131814348): ADP-ribosylation factor-like protein 8 [K07955]
ARL8B (131824167): ADP-ribosylation factor-like protein 8 [K07955]
SLC2A6 (131813266): MFS transporter, SP family, solute carrier family 2 (facilitated glucose transporter), member 6 [K08144]
GNPTAB (131839329): UDP-N-acetylglucosamine-lysosomal-enzyme [K08239; EC 2.7.8.17]
MLST8 (131819135): target of rapamycin complex subunit LST8 isoform X1 [K08266]
BLOC1S4 (131826486): biogenesis of lysosome-related organelles complex 1 subunit 4 [K08366]
STX17 (131813228): syntaxin-17 isoform X1 [K08491]
SNAP29 (131811611): synaptosomal-associated protein 29 [K08509]
VAMP8 (131840393): vesicle-associated membrane protein 8 [K08512]
131818634: uncharacterized protein LOC131818634 isoform X1 [K08515]
VAMP7 (131821443): vesicle-associated membrane protein 7 [K08515]
131839884: vesicle-associated membrane protein 7-like [K08515]
NAPSA (131817562): napsin-A [K08565; EC 3.4.23.-]
CTSZ (131807378): cathepsin Z [K08568; EC 3.4.18.1]
CTSW (131815706): cathepsin W [K08569; EC 3.4.22.-]
TFE3 (131821495): transcription factor E3 [K09105]
MITF (131824120): microphthalmia-associated transcription factor isoform X1 [K09455]
GNPTG (131819561): N-acetylglucosamine-1-phosphate transferase, gamma subunit [K10087]
M6PR (131839083): cation-dependent mannose-6-phosphate receptor isoform X1 [K10089]
131824000: toll-like receptor 9 isoform X1 [K10161]
TLR8 (131820746): toll-like receptor 8 [K10170]
HGSNAT (131820375): heparan-alpha-glucosaminide N-acetyltransferase [K10532; EC 2.3.1.78]
TELO2 (131819917): telomere length regulation protein TEL2 homolog [K11137]
AP2A2 (131817922): AP-2 complex subunit alpha-2 isoform X1 [K11824]
AP2A1 (131818810): AP-2 complex subunit alpha-1 isoform X1 [K11824]
AP2B1 (131815547): AP-2 complex subunit beta isoform X1 [K11825]
AP2M1 (131824799): AP-2 complex subunit mu isoform X1 [K11826]
AP2S1 (131818380): AP-2 complex subunit sigma [K11827]
SLC17A5 (131834180): MFS transporter, ACS family, solute carrier family 17 (sodium-dependent inorganic phosphate cotransporter), member 5 [K12301]
ENTPD4 (131834014): ectonucleoside triphosphate diphosphohydrolase 4 isoform X1 [K12305; EC 3.6.1.6]
MFSD8 (131827919): MFS transporter, DHA1 family, ceroid-lipofuscinosis neuronal protein 7 [K12307]
GLB1 (131824396): beta-galactosidase isoform X1 [K12309; EC 3.2.1.23]
CTBS (131810287): di-N-acetylchitobiase [K12310; EC 3.2.1.-]
MAN2B1 (131823568): lysosomal alpha-mannosidase isoform X1 [K12311; EC 3.2.1.24]
GAA (131815579): lysosomal alpha-glucosidase isoform X1 [K12316; EC 3.2.1.20]
SLC11A1 (131827457): natural resistance-associated macrophage protein 1 [K12347]
ASAH1 (131820512): acid ceramidase isoform X1 [K12348; EC 3.5.1.23]
SMPD1 (131808576): sphingomyelin phosphodiesterase isoform X1 [K12350; EC 3.1.4.12]
CLN6 (131835975): ceroid-lipofuscinosis neuronal protein 6 [K12359]
CLN8 (131820309): ceroid-lipofuscinosis neuronal protein 8 [K12360]
HEXB (131832356): beta-hexosaminidase subunit beta [K12373; EC 3.2.1.52]
HEXA (131835809): beta-hexosaminidase subunit alpha [K12373; EC 3.2.1.52]
PSAP (131828858): prosaposin [K12382]
GM2A (131831794): ganglioside GM2 activator [K12383]
SCARB2 (131822710): lysosome membrane protein 2 [K12384]
NPC1 (131811877): Niemann-Pick C1 protein [K12385]
CTNS (131815715): cystinosin isoform X1 [K12386]
LAPTM4A (131807330): lysosomal-associated transmembrane protein [K12387]
LAPTM5 (131809496): lysosomal-associated transmembrane protein [K12387]
LAPTM4B (131826568): lysosomal-associated transmembrane protein [K12387]
SORT1 (131809920): sortilin [K12388]
CLN3 (131819318): battenin [K12389]
CLN5 (131814068): ceroid-lipofuscinosis neuronal protein 5 [K12390]
AP1G1 (131817419): AP-1 complex subunit gamma-1 [K12391]
AP1G2 (131836372): AP-1 complex subunit gamma-1 [K12391]
AP1B1 (131810860): AP-1 complex subunit beta-1 [K12392]
AP1M2 (131823525): AP-1 complex subunit mu [K12393]
AP1M1 (131823695): AP-1 complex subunit mu [K12393]
AP1S1 (131820124): AP-1 complex subunit sigma 1/2 [K12394]
AP1S2 (131822177): AP-1 complex subunit sigma 1/2 [K12394]
AP1S3 (131827392): AP-1 complex subunit sigma-3 [K12395]
AP3D1 (131823231): AP-3 complex subunit delta [K12396]
AP3B1 (131832384): AP-3 complex subunit beta [K12397]
AP3B2 (131835544): AP-3 complex subunit beta [K12397]
AP3M2 (131820529): AP-3 complex subunit mu [K12398]
AP3M1 (131828805): AP-3 complex subunit mu [K12398]
AP3S1 (131832602): AP-3 complex subunit sigma [K12399]
AP3S2 (131835599): AP-3 complex subunit sigma [K12399]
AP4E1 (131836280): AP-4 complex subunit epsilon-1 [K12400]
AP4B1 (131809026): AP-4 complex subunit beta-1 [K12401]
AP4M1 (131819110): AP-4 complex subunit mu-1 [K12402]
AP4S1 (131836440): AP-4 complex subunit sigma-1 [K12403]
GGA3 (131816191): ADP-ribosylation factor-binding protein GGA [K12404]
GGA2 (131819977): ADP-ribosylation factor-binding protein GGA [K12404]
GGA1 (131839451): ADP-ribosylation factor-binding protein GGA [K12404]
CTSA (131807537): lysosomal protective protein [K13289; EC 3.4.16.5]
NPC2 (131836876): Niemann-Pick C2 protein [K13443]
SUMF1 (131824159): formylglycine-generating enzyme [K13444; EC 1.8.3.7]
TPCN2 (131816932): two pore channel protein 2 isoform X1 [K14077]
SLC36A3 (131831340): proton-coupled amino acid transporter 3 isoform X1 [K14209]
SLC36A2 (131831795): proton-coupled amino acid transporter 2 [K14209]
SLC36A1 (131831796): proton-coupled amino acid transporter 1 isoform X1 [K14209]
SLC36A4 (131839361): neutral amino acid uniporter 4 isoform X1 [K14209]
ACP5 (131823567): tartrate-resistant acid phosphatase type 5 [K14379; EC 3.1.3.2]
ACP2 (131812410): lysosomal acid phosphatase isoform X1 [K14410; EC 3.1.3.2]
SLC15A4 (131811364): solute carrier family 15 (peptide/histidine transporter), member 3/4 [K14638]
SLC15A3 (131813357): solute carrier family 15 (peptide/histidine transporter), member 3/4 [K14638]
SLC38A9 (131832240): solute carrier family 38 (sodium-coupled neutral amino acid transporter), member 9 [K14995]
SLC29A2 (131815971): solute carrier family 29 (equilibrative nucleoside transporter), member 1/2/3 [K15014]
SLC29A3 (131830115): solute carrier family 29 (equilibrative nucleoside transporter), member 1/2/3 [K15014]
SLC29A1 (131834030): solute carrier family 29 (equilibrative nucleoside transporter), member 1/2/3 [K15014]
TFEB (131833958): transcription factor EB [K15590]
AKT1S1 (131818026): proline-rich AKT1 substrate 1 isoform X1 [K16184]
RRAGA (131812232): ras-related GTP-binding protein A [K16185]
RRAGB (131821257): ras-related GTP-binding protein B isoform X1 [K16185]
RRAGC (131810282): ras-related GTP-binding protein C [K16186]
RRAGD (131833606): ras-related GTP-binding protein D [K16186]
BLOC1S2 (131828547): biogenesis of lysosome-related organelles complex 1 subunit 2 [K16750]
TPCN1 (131811195): two pore channel protein 1 isoform X1 [K16896]
131827054: vacuolar protein sorting-associated protein 26A-like [K18466]
VPS26A (131828888): vacuolar protein sorting-associated protein 26A isoform X1 [K18466]
VPS26B (131838873): vacuolar protein sorting-associated protein 26B [K18466]
VPS29 (131811725): vacuolar protein sorting-associated protein 29 [K18467]
131818088: vacuolar protein sorting-associated protein 29-like [K18467]
VPS35 (131817478): vacuolar protein sorting-associated protein 35 [K18468]
AP5B1 (131815607): AP-5 complex subunit beta-1 [K19022]
AP5S1 (131807996): AP-5 complex subunit sigma-1 [K19024]
AP5Z1 (131819612): AP-5 complex subunit zeta-1 [K19025]
SPG11 (131836218): spatacsin [K19026]
ZFYVE26 (131836716): zinc finger FYVE domain-containing protein 26 [K19027]
LITAF (131819390): lipopolysaccharide-induced tumor necrosis factor-alpha factor [K19363]
VPS13A (131812471): vacuolar protein sorting-associated protein 13A/C [K19525]
VPS13C (131835887): vacuolar protein sorting-associated protein 13A/C [K19525]
SNAPIN (131815246): SNARE-associated protein Snapin [K20002]
OSBPL2 (131807356): oxysterol-binding protein-related protein 1/2 [K20174]
OSBPL1A (131811693): oxysterol-binding protein-related protein 1/2 [K20174]
VPS11 (131836915): vacuolar protein sorting-associated protein 11 homolog [K20179]
VPS16 (131807966): vacuolar protein sorting-associated protein 16 homolog [K20180]
VPS18 (131836130): vacuolar protein sorting-associated protein 18 homolog [K20181]
VPS33A (131811908): vacuolar protein sorting-associated protein 33A isoform X1 [K20182]
VPS39 (131836161): vam6/Vps39-like protein [K20183]
VPS41 (131829125): vacuolar protein sorting-associated protein 41 homolog isoform X1 [K20184]
BLOC1S1 (131838634): biogenesis of lysosome-related organelles complex 1 subunit 1 [K20185]
BLOC1S5 (131834509): biogenesis of lysosome-related organelles complex 1 subunit 5 [K20187]
BLOC1S6 (131836236): biogenesis of lysosome-related organelles complex 1 subunit 6 [K20188]
DTNBP1 (131834767): dysbindin [K20189]
LAMTOR1 (131808056): ragulator complex protein LAMTOR1 [K20397]
LAMTOR2 (131814427): ragulator complex protein LAMTOR2 [K20398]
LAMTOR4 (131819165): ragulator complex protein LAMTOR4 [K20399]
DEPTOR (131826455): DEP domain-containing mTOR-interacting protein [K20402]
TTI1 (131807673): TELO2-interacting protein 1 [K20403]
OSBP (131813101): oxysterol-binding protein 1 [K20456]
OSBPL7 (131816289): oxysterol-binding protein-related protein 3/6/7 [K20463]
OSBPL6 (131827041): oxysterol-binding protein-related protein 3/6/7 [K20463]
OSBPL3 (131829516): oxysterol-binding protein-related protein 3/6/7 [K20463]
OSBPL5 (131817421): oxysterol-binding protein-related protein 5 [K20464]
KXD1 (131823777): KxDL motif-containing protein 1 [K20818]
BORCS5 (131839031): BLOC-1 related complex subunit 5 [K20819]
BORCS6 (131817056): BLOC-1 related complex subunit 6 [K20820]
BORCS7 (131828494): BLOC-1 related complex subunit 7 [K20821]
BORCS8 (131823802): BLOC-1 related complex subunit 8 [K20822]
SLC11A2 (131838764): natural resistance-associated macrophage protein 2 [K21398]
FIG4 (131833516): polyphosphoinositide phosphatase isoform X1 [K22913; EC 3.1.3.-]
PLEKHM1 (131816840): pleckstrin homology domain-containing family M member 1 isoform X1 [K23282]
OSTM1 (131833542): osteopetrosis-associated transmembrane protein 1 (chloride channel 7 beta subunit) [K23863]
DMXL1 (131832586): rabconnectin-3a [K24155]
DMXL2 (131836286): rabconnectin-3a [K24155]
ROGDI (131819249): protein rogdi [K24628]
WDR7 (131811796): rabconnectin-3b [K24738]
TMEM175 (131827300): TMEM175 potassium channel family protein [K24915]
NCOA7 (131833830): nuclear receptor coactivator 7 [K25442]
LYSET (131836932): lysosomal enzyme trafficking factor [K26747]
GPR155 (131827074): lysosomal cholesterol signaling protein [K28455]
